# Biotin metabolism - Spongiibacter nanhainus
KEGG pathway snan00780
Organism: Spongiibacter nanhainus (Prokaryotes > Bacteria > other Gammaproteobacteria > Spongiibacter)
Genes are placed on KEGG's reference pathway by orthology. The organism may not use every step.
Only part of this genome's gene assignments is listed here.
Class: Metabolism > Metabolism of cofactors and vitamins

## Biotin biosynthesis, pimeloyl-ACP/CoA => biotin (module M00123, complete in this genome)
1) Pimeloyl-[acyl-carrier protein] => 8-Amino-7-oxononanoate. Pimeloyl-[acyl-carrier protein] + L-Alanine <=> 8-Amino-7-oxononanoate + Acyl-carrier protein + CO2 (R10124, EC 2.3.1.47). Catalysed by 8-amino-7-oxononanoate synthase: bioF (I6N98_03800).
2) New starting compound: Pimeloyl-CoA => 8-Amino-7-oxononanoate. Pimeloyl-CoA + L-Alanine <=> 8-Amino-7-oxononanoate + CoA + CO2 (R03210, EC 2.3.1.47). Catalysed by 8-amino-7-oxononanoate synthase: bioF.
3) 8-Amino-7-oxononanoate => 7,8-Diaminononanoate. S-Adenosyl-L-methionine + 8-Amino-7-oxononanoate <=> S-Adenosyl-4-methylthio-2-oxobutanoate + 7,8-Diaminononanoate (R03231, EC 2.6.1.62). Catalysed by adenosylmethionine---8-amino-7-oxononanoate aminotransferase: bioA (I6N98_10425).
4) 7,8-Diaminononanoate => Dethiobiotin. ATP + 7,8-Diaminononanoate + CO2 <=> ADP + Orthophosphate + Dethiobiotin (R03182, EC 6.3.3.3). Catalysed by dethiobiotin synthetase: bioD (I6N98_03810).
5) Dethiobiotin => Biotin. Dethiobiotin + Sulfur donor + 2 S-Adenosyl-L-methionine + 2 e- + 2 H+ <=> Biotin + 2 L-Methionine + 2 5'-Deoxyadenosine (R01078, EC 2.8.1.6). Catalysed by biotin synthase: bioB (I6N98_03795).

## Pimeloyl-ACP biosynthesis, BioC-BioH pathway, malonyl-ACP => pimeloyl-ACP (module M00572, partly present)
1) Malonyl-[acyl-carrier protein] => Malonyl-[acp] methyl ester. S-Adenosyl-L-methionine + Malonyl-[acyl-carrier protein] <=> S-Adenosyl-L-homocysteine + Malonyl-[acp] methyl ester (R09543, EC 2.1.1.197). Catalysed by malonyl-CoA O-methyltransferase: bioC (I6N98_03805).
2) Malonyl-[acp] methyl ester => 3-Ketoglutaryl-[acp] methyl ester. Malonyl-[acp] methyl ester + Malonyl-[acyl-carrier protein] <=> 3-Ketoglutaryl-[acp] methyl ester + CO2 + Acyl-carrier protein (R10115, EC 2.3.1.179, 2.3.1.41). Catalysed by 3-oxoacyl-[acyl-carrier-protein] synthase I: fabB (I6N98_14205); 3-oxoacyl-[acyl-carrier-protein] synthase II: fabF (I6N98_08615).
3) 3-Ketoglutaryl-[acp] methyl ester => 3-Hydroxyglutaryl-[acp] methyl ester. 3-Ketoglutaryl-[acp] methyl ester + NADPH + H+ <=> 3-Hydroxyglutaryl-[acp] methyl ester + NADP+ (R10116, EC 1.1.1.100). Catalysed by 3-oxoacyl-[acyl-carrier protein] reductase: I6N98_17490.
4) 3-Hydroxyglutaryl-[acp] methyl ester => Enoylglutaryl-[acp] methyl ester. 3-Hydroxyglutaryl-[acp] methyl ester <=> Enoylglutaryl-[acp] methyl ester + H2O (R10117, EC 4.2.1.59). Catalysed by 3-hydroxyacyl-[acyl-carrier-protein] dehydratase: fabZ (I6N98_12255).
5) Enoylglutaryl-[acp] methyl ester => Glutaryl-[acp] methyl ester. Reaction R10118.
6) Glutaryl-[acp] methyl ester => 3-Ketopimeloyl-[acp] methyl ester. Glutaryl-[acp] methyl ester + Malonyl-[acyl-carrier protein] <=> 3-Ketopimeloyl-[acp] methyl ester + CO2 + Acyl-carrier protein (R10119, EC 2.3.1.179, 2.3.1.41). Catalysed by 3-oxoacyl-[acyl-carrier-protein] synthase I: fabB; 3-oxoacyl-[acyl-carrier-protein] synthase II: fabF.
7) 3-Ketopimeloyl-[acp] methyl ester => 3-Hydroxypimeloyl-[acp] methyl ester. 3-Ketopimeloyl-[acp] methyl ester + NADPH + H+ <=> 3-Hydroxypimeloyl-[acp] methyl ester + NADP+ (R10120, EC 1.1.1.100). Catalysed by 3-oxoacyl-[acyl-carrier protein] reductase: I6N98_17490.
8) 3-Hydroxypimeloyl-[acp] methyl ester => Enoylpimeloyl-[acp] methyl ester. 3-Hydroxypimeloyl-[acp] methyl ester <=> Enoylpimeloyl-[acp] methyl ester + H2O (R10121, EC 4.2.1.59). Catalysed by 3-hydroxyacyl-[acyl-carrier-protein] dehydratase: fabZ.
9) Enoylpimeloyl-[acp] methyl ester => Pimeloyl-[acyl-carrier protein] methyl ester. Reaction R10122.
10) Pimeloyl-[acyl-carrier protein] methyl ester => Pimeloyl-[acyl-carrier protein]. Reaction R09725.

## Further reactions
- 8-Amino-7-(carboxyamino)nonanoate => Dethiobiotin. 8-Amino-7-(carboxyamino)nonanoate + ATP <=> Dethiobiotin + ADP + Orthophosphate (R12934, EC 6.3.3.3). Catalysed by dethiobiotin synthetase: bioD.
- Biotin => Biotinyl-5'-AMP. ATP + Biotin <=> Diphosphate + Biotinyl-5'-AMP (R01074, EC 6.3.4.15). Catalysed by BirA family transcriptional regulator, biotin operon repressor / biotin---[acetyl-CoA-carboxylase] ligase: birA (I6N98_14480).
- Biotinyl-5'-AMP => Holo-[carboxylase]. Biotinyl-5'-AMP + Apo-[carboxylase] <=> AMP + Holo-[carboxylase] (R05145, EC 6.3.4.15). Catalysed by BirA family transcriptional regulator, biotin operon repressor / biotin---[acetyl-CoA-carboxylase] ligase: birA.

## Modules complete in this genome
- Biotin biosynthesis, pimeloyl-ACP/CoA => biotin (M00123)
